Pathway: Arachidonic acid metabolism - Malurus melanocephalus (red-backed fairy wren)
KEGG pathway mmea00590
Organism: Malurus melanocephalus (red-backed fairy wren) (Eukaryotes > Animals > Birds > Passeriformes)
Projected from a reference pathway through KEGG orthologs, so not all of it need apply to this organism.
Class: Metabolism > Lipid metabolism

## Reactions
* Phosphatidylcholine <=> Arachidonate. Phosphatidylcholine + H2O <=> 1-Acyl-sn-glycero-3-phosphocholine + Arachidonate (R01317, EC 3.1.1.4). Catalysed by secretory phospholipase A2: PLA2G12A (130576229), 130587140, PROCA1 (130576982), PLA2G12B (130582415), 130572434, PLA2G1B (130578260), PLA2G10 (130574216), 130585076, 130585077, 130585078, 130585079; phospholipase B1, membrane-associated: PLB1 (130576499); cytosolic phospholipase A2: 130572395, PLA2G4B (130573396), 130573455, 130573476, 130573484, 130573491, PLA2G4F (130573498), PLA2G4A (130584971); calcium-independent phospholipase A2: PLA2G6 (130587278).
* Arachidonate => Prostaglandin G2. Arachidonate + 2 Oxygen <=> Prostaglandin G2 (R01590, EC 1.14.99.1). Catalysed by prostaglandin-endoperoxide synthase 1: PTGS1 (130577514); prostaglandin-endoperoxide synthase 2: PTGS2 (130584975).
* Prostaglandin G2 => Prostaglandin H2. Prostaglandin H2 + Acceptor + H2O <=> Prostaglandin G2 + Reduced acceptor (R00073, EC 1.14.99.1). Catalysed by prostaglandin-endoperoxide synthase 1: PTGS1; prostaglandin-endoperoxide synthase 2: PTGS2.
* Prostaglandin F2alpha => 15-Keto-prostaglandin F2alpha. Prostaglandin F2alpha + NAD+ <=> 15-Keto-prostaglandin F2alpha + NADH + H+ (R02683, EC 1.1.1.141). Catalysed by 15-hydroxyprostaglandin dehydrogenase (NAD): HPGD (130579466).
* Prostaglandin H2 <=> Prostaglandin E2 (R02265, EC 5.3.99.3). Catalysed by microsomal prostaglandin-E synthase 2: PTGES2 (130578481); microsomal prostaglandin-E synthase 1: 130581786, 130578513; cytosolic prostaglandin-E synthase: PTGES3 (130587061).
* Prostaglandin E2 => (5Z,13E)-11alpha-Hydroxy-9,15-dioxoprost-5,13-dienoate. Prostaglandin E2 + NAD+ <=> (5Z,13E)-11alpha-Hydroxy-9,15-dioxoprost-5,13-dienoate + NADH + H+ (R02580, EC 1.1.1.141). Catalysed by 15-hydroxyprostaglandin dehydrogenase (NAD): HPGD.
* (5Z,13E)-11alpha-Hydroxy-9,15-dioxoprost-5,13-dienoate => (5Z)-11alpha-Hydroxy-9,15-dioxoprostanoate. (5Z)-11alpha-Hydroxy-9,15-dioxoprostanoate + NAD+ <=> (5Z,13E)-11alpha-Hydroxy-9,15-dioxoprost-5,13-dienoate + NADH + H+ (R04556, EC 1.3.1.48). Catalysed by prostaglandin reductase 3: PTGR3 (130573863); prostaglandin reductase 1: PTGR1 (130578442); prostaglandin reductase 2: PTGR2 (130573650).
* (5Z,13E)-11alpha-Hydroxy-9,15-dioxoprost-5,13-dienoate => (5Z)-11alpha-Hydroxy-9,15-dioxoprostanoate. (5Z)-11alpha-Hydroxy-9,15-dioxoprostanoate + NADP+ <=> (5Z,13E)-11alpha-Hydroxy-9,15-dioxoprost-5,13-dienoate + NADPH + H+ (R04557, EC 1.3.1.48). Catalysed by prostaglandin reductase 3: PTGR3; prostaglandin reductase 1: PTGR1; prostaglandin reductase 2: PTGR2.
* Prostaglandin E2 => Prostaglandin F2alpha. Prostaglandin F2alpha + NADP+ <=> Prostaglandin E2 + NADPH + H+ (R02581, EC 1.1.1.184, 1.1.1.189). Catalysed by carbonyl reductase 1: 130580000.
* Prostaglandin H2 <=> Prostaglandin D2 (R02266, EC 5.3.99.2). Catalysed by prostaglandin-H2 D-isomerase: 130584588; prostaglandin-H2 D-isomerase / glutathione transferase: HPGDS (130573821).
* Prostaglandin H2 <=> Thromboxane A2 (R02268, EC 5.3.99.5). Catalysed by thromboxane-A synthase: TBXAS1 (130581576).
* 15(S)-HPETE => (15S)-15-Hydroxy-5,8,11-cis-13-trans-eicosatetraenoate. 2 Glutathione + 15(S)-HPETE <=> Glutathione disulfide + (15S)-15-Hydroxy-5,8,11-cis-13-trans-eicosatetraenoate + H2O (R07035, EC 1.11.1.12). Catalysed by phospholipid-hydroperoxide glutathione peroxidase: GPX4 (130580173).
* 15(S)-HPETE <=> 15H-11,12-EETA (R07042, EC 1.14.14.1). Catalysed by cytochrome P450 family 2 subfamily C: 130581013.
* 15(S)-HPETE <=> 11H-14,15-EETA (R07043, EC 1.14.14.1). Catalysed by cytochrome P450 family 2 subfamily C: 130581013.
* Arachidonate => 5(S)-HPETE. Arachidonate + Oxygen <=> 5(S)-HPETE (R01595, EC 1.13.11.34). Catalysed by arachidonate 5-lipoxygenase: ALOX5 (130578798).
* 5(S)-HPETE => Leukotriene A4. 5(S)-HPETE <=> Leukotriene A4 + H2O (R03058, EC 1.13.11.34). Catalysed by arachidonate 5-lipoxygenase: ALOX5.
* Leukotriene A4 => Leukotriene B4. Leukotriene A4 + H2O <=> Leukotriene B4 (R03057, EC 3.3.2.6). Catalysed by leukotriene-A4 hydrolase: LTA4H (130586343).
* Leukotriene B4 => 12-Keto-leukotriene B4. Leukotriene B4 + NAD+ <=> 12-Keto-leukotriene B4 + H+ + NADH (R03863, EC 1.3.1.48). Catalysed by prostaglandin reductase 3: PTGR3; prostaglandin reductase 1: PTGR1; prostaglandin reductase 2: PTGR2.
* Leukotriene B4 => 12-Keto-leukotriene B4. Leukotriene B4 + NADP+ <=> 12-Keto-leukotriene B4 + H+ + NADPH (R03864, EC 1.3.1.48). Catalysed by prostaglandin reductase 3: PTGR3; prostaglandin reductase 1: PTGR1; prostaglandin reductase 2: PTGR2.
* Leukotriene A4 => Leukotriene C4. Leukotriene A4 + Glutathione <=> Leukotriene C4 (R03059, EC 4.4.1.20). Catalysed by leukotriene-C4 synthase: 130579347, 130579365.
* Leukotriene C4 => Leukotriene D4. Leukotriene C4 + H2O <=> Leukotriene D4 + L-Glutamate (R09875, EC 3.4.19.14). Catalysed by gamma-glutamyltranspeptidase / glutathione hydrolase / leukotriene-C4 hydrolase: GGT5 (130578031), GGT1 (130578067).
* 5(S)-HPETE => 5(S)-HETE. 2 Glutathione + 5(S)-HPETE <=> Glutathione disulfide + 5(S)-HETE + H2O (R07034, EC 1.11.1.12). Catalysed by phospholipid-hydroperoxide glutathione peroxidase: GPX4.
* 12(S)-HPETE <=> Hepoxilin A3 (R07039, EC 5.4.4.7). Catalysed by hydroperoxy icosatetraenoate dehydratase/isomerase: 130586382.
* 12(S)-HPETE <=> Hepoxilin B3 (R07040, EC 5.4.4.7). Catalysed by hydroperoxy icosatetraenoate dehydratase/isomerase: 130586382.
* 12(S)-HPETE => 12(S)-HETE. 2 Glutathione + 12(S)-HPETE <=> Glutathione disulfide + 12(S)-HETE + H2O (R13043, EC 1.11.1.12). Catalysed by phospholipid-hydroperoxide glutathione peroxidase: GPX4.
* 12(S)-HPETE => 12-OxoETE. 12(S)-HPETE <=> 12-OxoETE + H2O (R13045, EC 4.2.1.152). Catalysed by hydroperoxy icosatetraenoate dehydratase/isomerase: 130586382.
* 12(R)-HPETE => 12-OxoETE. 12(R)-HPETE <=> 12-OxoETE + H2O (R13044, EC 4.2.1.152). Catalysed by hydroperoxy icosatetraenoate dehydratase/isomerase: 130586382.
* Arachidonate => 20-HETE. Arachidonate + [Reduced NADPH---hemoprotein reductase] + Oxygen <=> 20-HETE + [Oxidized NADPH---hemoprotein reductase] + H2O (R07041, EC 1.14.14.80). Catalysed by long-chain fatty acid omega-monooxygenase: 130581141.
* Arachidonate => 19(S)-HETE. Arachidonate + [Reduced NADPH---hemoprotein reductase] + Oxygen <=> 19(S)-HETE + [Oxidized NADPH---hemoprotein reductase] + H2O (R07046, EC 1.14.14.80). Catalysed by long-chain fatty acid omega-monooxygenase: 130581141.
* Arachidonate => 14,15-EET. Arachidonate + Oxygen + NADPH + H+ <=> 14,15-EET + NADP+ + H2O (R07048, EC 1.14.14.1). Catalysed by cytochrome P450 family 2 subfamily C: 130581013.
* 14,15-EET => 14,15-DHET. 14,15-EET + H2O <=> 14,15-DHET (R07108, EC 3.3.2.10). Catalysed by soluble epoxide hydrolase / lipid-phosphate phosphatase: 130587701.
* Arachidonate => 11,12-EET. Arachidonate + Oxygen + NADPH + H+ <=> 11,12-EET + NADP+ + H2O (R07050, EC 1.14.14.1). Catalysed by cytochrome P450 family 2 subfamily C: 130581013.
* 11,12-EET => 11,12-DHET. 11,12-EET + H2O <=> 11,12-DHET (R07109, EC 3.3.2.10). Catalysed by soluble epoxide hydrolase / lipid-phosphate phosphatase: 130587701.
* Arachidonate => 8,9-EET. Arachidonate + Oxygen + NADPH + H+ <=> 8,9-EET + NADP+ + H2O (R07051, EC 1.14.14.1). Catalysed by cytochrome P450 family 2 subfamily C: 130581013.
* 8,9-EET => 8,9-DHET. 8,9-EET + H2O <=> 8,9-DHET (R07110, EC 3.3.2.10). Catalysed by soluble epoxide hydrolase / lipid-phosphate phosphatase: 130587701.
* Arachidonate => 5,6-EET. Arachidonate + Oxygen + NADPH + H+ <=> 5,6-EET + NADP+ + H2O (R07052, EC 1.14.14.1). Catalysed by cytochrome P450 family 2 subfamily C: 130581013.
* 5,6-EET => 5,6-DHET. 5,6-EET + H2O <=> 5,6-DHET (R07111, EC 3.3.2.10). Catalysed by soluble epoxide hydrolase / lipid-phosphate phosphatase: 130587701.
* Arachidonate => 16(R)-HETE. Arachidonate + Oxygen + NADPH + H+ <=> 16(R)-HETE + NADP+ + H2O (R07054, EC 1.14.14.1). Catalysed by cytochrome P450 family 2 subfamily C: 130581013.
